Glycerophospholipid metabolism in Acinetobacter bouvetii DSM 14964 = CIP 107468

Class: Membrane lipid metabolism. Proteins placed by automatic annotation (unreviewed entries).

Member: glycerol-3-phosphate dehydrogenase [NAD(P)(+)] (EC 1.1.1.94); glycerol-3-phosphate dehydrogenase (NAD(+)) (EC 1.1.1.8). Genes: gpsA (F941_01936, N9C9R3)
  sn-glycerol 3-phosphate + NAD(+) = dihydroxyacetone phosphate + NADH + H(+) [RHEA:11092]
  sn-glycerol 3-phosphate + NADP(+) = dihydroxyacetone phosphate + NADPH + H(+) [RHEA:11096]
